Transport reactions in the metabolic network bigg_iML1515 of Escherichia coli (strain K12) (part 3 of 5)

- Ferrichrome transport via ABC system (periplasm) (FECRMabcpp): ATP [cytoplasm] + Ferrichrome [periplasmic space] + H2O [cytoplasm] => ADP [cytoplasm] + H(+) [cytoplasm] + Ferrichrome [cytoplasm] + phosphate [cytoplasm]. Genes: fhuB and fhuC and fhuD. EC 3.6.3.34
- D-fructuronate transport via proton symport, reversible (periplasm) (FRUURt2rpp): H(+) (translocated) [periplasmic space] + beta-D-fructuronic acid [periplasmic space] <=> H(+) (translocated) [cytoplasm] + beta-D-fructuronic acid [cytoplasm]. Genes: gntP
- Fumarate transport via proton symport (2 H) (periplasm) (FUMt2_2pp): 2 H(+) (translocated) [periplasmic space] + fumarate [periplasmic space] => 2 H(+) (translocated) [cytoplasm] + fumarate [cytoplasm]. Genes: dctA
- Fumarate transport via diffusion (extracellular to periplasm) (FUMtex): fumarate [periplasmic space] <=> fumarate [extracellular region]. Genes: ompC or ompF or ompN or phoE
- Fumarate transport via diffusion in (periplasm) (FUMt1pp): fumarate [periplasmic space] <=> fumarate [cytoplasm]. Genes: dauA
- Sn-glycerol-3-phosphoethanolamine transport via ABC system (periplasm) (G3PEabcpp): glycerophosphatidylethanolamine [periplasmic space] + ATP [cytoplasm] + H2O [cytoplasm] => ADP [cytoplasm] + glycerophosphatidylethanolamine [cytoplasm] + H(+) [cytoplasm] + phosphate [cytoplasm]. Genes: ugpA and ugpB and ugpC and ugpE
- Glycero-3-phosphoethanolamine transport via diffusion (extracellular to periplasm) (G3PEtex): glycerophosphatidylethanolamine [periplasmic space] <=> glycerophosphatidylethanolamine [extracellular region]. Genes: ompC or ompF or ompN or phoE
- Sn-glycerol-3-phosphoserine transport via ABC system (periplasm) (G3PSabcpp): ATP [cytoplasm] + sn-glycero-3-phospho-L-serine [periplasmic space] + H2O [cytoplasm] => ADP [cytoplasm] + H(+) [cytoplasm] + sn-glycero-3-phospho-L-serine [cytoplasm] + phosphate [cytoplasm]. Genes: ugpA and ugpB and ugpC and ugpE
- Glycerophosphserine transport via diffusion (extracellular to periplasm) (G3PStex): sn-glycero-3-phospho-L-serine [periplasmic space] <=> sn-glycero-3-phospho-L-serine [extracellular region]. Genes: ompC or ompF or ompN or phoE
- D-galactonate transport via proton symport (periplasm) (GALCTNt2pp): H(+) (translocated) [periplasmic space] + D-galactonate [periplasmic space] => H(+) (translocated) [cytoplasm] + D-galactonate [cytoplasm]. Genes: dgoT
- 2-Deoxy-D-glucose transport via PEP:Pyr PTS (periplasm) (2DGLCptspp): 2-Deoxy-D-glucose [periplasmic space] + phosphoenolpyruvate [cytoplasm] => pyruvate [cytoplasm] + 2-deoxy-D-glucose 6-phosphate [cytoplasm]. Genes: ptsI and ptsH and manX and manY and manZ
- P-aminobenzoyl glutamate:H+ symporter (4ABZGLUtr): H(+) (translocated) [periplasmic space] + 4-aminobenzoyl-glutamate [periplasmic space] <=> H(+) (translocated) [cytoplasm] + 4-aminobenzoyl-glutamate [cytoplasm]. Genes: abgT
- Cholate transport via proton antiport (CHOLATEtpp): H(+) (translocated) [periplasmic space] + cholate [cytoplasm] => H(+) (translocated) [cytoplasm] + cholate [periplasmic space]. Genes: mdtM
- Cesium transport via diffusion (CS1tex): Cesium ion [periplasmic space] <=> Cesium ion [extracellular region]. Genes: ompC or ompF or ompN or phoE
- 2,3-dihydroxypropane 1-sulfonate transport via diffusion (DHPStex): 2,3-Dihydroxypropane-1-sulfonate [periplasmic space] <=> 2,3-Dihydroxypropane-1-sulfonate [extracellular region]. Genes: ompL
- 2,3-dihydroxypropane 1-sulfonate transporter (DHPStr): 2,3-Dihydroxypropane-1-sulfonate [cytoplasm] => 2,3-Dihydroxypropane-1-sulfonate [periplasmic space]. Genes: yihP
- D-xylonate transport via diffusion (extracellular) (DXYLONtex): D-xylonate [periplasmic space] <=> D-xylonate [extracellular region]. Genes: ompC or ompF or ompN
- D-xylonate reversible tranposrt (periplasm) (DXYLONtpp): D-xylonate [periplasmic space] <=> D-xylonate [cytoplasm]
- P-aminobenzoyl glutamate transport via diffusion (extracellular to periplasm) (4ABZGLUtex): 4-aminobenzoyl-glutamate [periplasmic space] <=> 4-aminobenzoyl-glutamate [extracellular region]. Genes: ompC or ompF or ompN or phoE
- Methylphosphonic acid transport via diffusion (extracellular to periplasm) (MEPNtex): Methylphosphonic acid [periplasmic space] <=> Methylphosphonic acid [extracellular region]. Genes: ompC or ompF or ompN or phoE
- 1-O-methyl-Beta-D-glucuronate via diffusion (extracellular) (METGLCURtex): 1-O-methyl-Beta-D-glucuronate [periplasmic space] <=> 1-O-methyl-Beta-D-glucuronate [extracellular region]. Genes: ompC or ompF or ompN or phoE
- Sulphoquinovose transport via diffusion (SQtex): Sulphoquinovose [periplasmic space] <=> Sulphoquinovose [extracellular region]. Genes: ompL
- Sulfoquinovose transporter (SQtr): Sulphoquinovose [periplasmic space] => Sulphoquinovose [cytoplasm]. Genes: yihO
- Methylpshophonic acid abc transporter (MEPNabcpp): Methylphosphonic acid [periplasmic space] + ATP [cytoplasm] + H2O [cytoplasm] => Methylphosphonic acid [cytoplasm] + ADP [cytoplasm] + H(+) [cytoplasm] + phosphate [cytoplasm]. Genes: phnC and phnD and JW4065
- 1-O-methyl-Beta-D-glucuronate transport via proton symport (periplasm) (METGLCURt2pp): H(+) (translocated) [periplasmic space] + 1-O-methyl-Beta-D-glucuronate [periplasmic space] => H(+) (translocated) [cytoplasm] + 1-O-methyl-Beta-D-glucuronate [cytoplasm]. Genes: uidB
- Pseudouridine transport via diffusion (extracellular to periplasm) (PSURItex): pseudouridine [periplasmic space] <=> pseudouridine [extracellular region]. Genes: ompC or ompF or ompN or phoE
- Pseudouridine transport via permease (PSURItpp): pseudouridine [periplasmic space] => pseudouridine [cytoplasm]. Genes: psuT
- Transport of poly-?-1,6-N-acetyl-D-glucosamine (poly-?-1,6-N-acetyl-D-glucosamine synthase) (PUACGAMtr): Poly-?-1,6-N-acetyl-D-glucosamine [cytoplasm] => Poly-?-1,6-N-acetyl-D-glucosamine [periplasmic space]. Genes: pgaC and pgaD
- 5-Methylthio-D-ribose transport via proton diffusion (extracellular to periplasm) (5MTRtex): 5-(methylsulfanyl)-D-ribose [periplasmic space] <=> 5-(methylsulfanyl)-D-ribose [extracellular region]. Genes: ompC or ompF or ompN or phoE
- Arbutin transport via diffusion (extracellular to periplasm) (ARBTtex): hydroquinone O-beta-D-glucopyranoside [extracellular region] => hydroquinone O-beta-D-glucopyranoside [periplasmic space]. Genes: ompC or ompF or ompN or phoE
- Doxorubicin transport via diffusion (extracellular to periplasm) (DOXRBCNtex): doxorubicin [periplasmic space] <=> doxorubicin [extracellular region]. Genes: ompC or ompF or ompN or phoE
- L-fucose transport via diffusion (extracellular to periplasm) (FUCtex): alpha-L-fucose [periplasmic space] <=> alpha-L-fucose [extracellular region]. Genes: ompC or ompF or ompN or phoE
- Fructose transport via PEP:Pyr PTS (f6p generating) (periplasm) (FRUpts2pp): beta-D-fructose [periplasmic space] + phosphoenolpyruvate [cytoplasm] => beta-D-fructose 6-phosphate [cytoplasm] + pyruvate [cytoplasm]. Genes: ptsI and ptsH and manX and manY and manZ
- D-glucosamine 6-phosphate transport via diffusion (extracellular to periplasm) (GAMAN6Ptex): alpha-D-glucosamine 6-phosphate [periplasmic space] <=> alpha-D-glucosamine 6-phosphate [extracellular region]. Genes: ompC or ompF or ompN or phoE
- D-Glucosamine 6-phosphate transport via phosphate antiport (periplasm) (GAM6Pt6_2pp): alpha-D-glucosamine 6-phosphate [periplasmic space] + 2 phosphate [cytoplasm] => alpha-D-glucosamine 6-phosphate [cytoplasm] + 2 phosphate [periplasmic space]. Genes: uhpT
- D-glucosamine transport via PEP:Pyr PTS (periplasm) (GAMptspp): beta-D-glucosamine [periplasmic space] + H(+) [cytoplasm] + phosphoenolpyruvate [cytoplasm] => alpha-D-glucosamine 6-phosphate [cytoplasm] + pyruvate [cytoplasm]. Genes: ptsI and ptsH and manX and manY and manZ
- GDP transport via diffusion (extracellular to periplasm) (GDPtex): GDP [periplasmic space] <=> GDP [extracellular region]. Genes: ompC or ompF or ompN or phoE
- D-glucuronat transport via diffusion (extracellular to periplasm) (GLCURtex): D-glucuronate [periplasmic space] <=> D-glucuronate [extracellular region]. Genes: ompC or ompF or ompN or phoE
- D-glucose transport via PEP:Pyr PTS (periplasm) (GLCptspp): D-glucose [periplasmic space] + phosphoenolpyruvate [cytoplasm] => D-glucose 6-phosphate [cytoplasm] + pyruvate [cytoplasm]. Genes: (ptsI and crr and ptsG and ptsH) or (ptsI and crr and ptsH and malX) or (ptsI and ptsH and manX and manY and manZ)
- GMP transport via diffusion (extracellular to periplasm) (GMPtex): GMP [periplasmic space] <=> GMP [extracellular region]. Genes: ompC or ompF or ompN or phoE
- Guanosine transport via diffusion (extracellular to periplasm) (GSNtex): guanosine [periplasmic space] <=> guanosine [extracellular region]. Genes: ompC or ompF or ompN or phoE
- Guanosine transport in via proton symport (periplasm) (GSNt2pp): H(+) (translocated) [periplasmic space] + guanosine [periplasmic space] => H(+) (translocated) [cytoplasm] + guanosine [cytoplasm]. Genes: nupG
- GTP transport via diffusion (extracellular to periplasm) (GTPtex): GTP [periplasmic space] <=> GTP [extracellular region]. Genes: ompC or ompF or ompN or phoE
- IMP transport via diffusion (extracellular to periplasm) (IMPtex): IMP [periplasmic space] <=> IMP [extracellular region]. Genes: ompC or ompF or ompN or phoE
- Na+/myo-inositol symporter (periplasm) (INOSTt4pp): myo-inositol [periplasmic space] + Na(+) [periplasmic space] => myo-inositol [cytoplasm] + Na(+) [cytoplasm]. Genes: yidK
- Inositol transport via diffusion (extracellular to periplasm) (INSTtex): myo-inositol [periplasmic space] <=> myo-inositol [extracellular region]. Genes: ompC or ompF or ompN or phoE
- Inosine transport via diffusion (extracellular to periplasm) (INStex): inosine [periplasmic space] <=> inosine [extracellular region]. Genes: tsx
- Inosine transport in via proton symport (periplasm) (INSt2pp): H(+) (translocated) [periplasmic space] + inosine [periplasmic space] => H(+) (translocated) [cytoplasm] + inosine [cytoplasm]. Genes: nupC or nupG or xapB
- KDO(2)-lipid IV A transport via ABC system (periplasm) (K2L4Aabcpp): alpha-Kdo-(2->4)-alpha-Kdo-(2->6)-lipid IVA (E. coli) [cytoplasm] + ATP [cytoplasm] + H2O [cytoplasm] => alpha-Kdo-(2->4)-alpha-Kdo-(2->6)-lipid IVA (E. coli) [periplasmic space] + ADP [cytoplasm] + H(+) [cytoplasm] + phosphate [cytoplasm]. Genes: msbA
- Lactose transport via proton symport (periplasm) (LCTStpp): H(+) (translocated) [periplasmic space] + lactose [periplasmic space] => H(+) (translocated) [cytoplasm] + lactose [cytoplasm]. Genes: lacY
- Lactose transport via proton aniport (periplasm) (LCTSt3ipp): H(+) (translocated) [periplasmic space] + lactose [cytoplasm] => H(+) (translocated) [cytoplasm] + lactose [periplasmic space]. Genes: setA or setB or ydeA
- Lactose transport via diffusion (extracellular to periplasm) (LCTStex): lactose [periplasmic space] <=> lactose [extracellular region]. Genes: ompC or ompF or ompN or phoE
- Maltohexaose transport via ABC system (periplasm) (MALTHXabcpp): alpha-maltohexaose [periplasmic space] + ATP [cytoplasm] + H2O [cytoplasm] => ADP [cytoplasm] + alpha-maltohexaose [cytoplasm] + H(+) [cytoplasm] + phosphate [cytoplasm]. Genes: malE and malF and malG and malK
- Maltohexaose transport via diffusion (extracellular to periplasm) irreversible (MALTHXtexi): alpha-maltohexaose [extracellular region] => alpha-maltohexaose [periplasmic space]. Genes: lamB
- Maltopentaose transport via ABC system (periplasm) (MALTPTabcpp): alpha-maltopentaose [periplasmic space] + ATP [cytoplasm] + H2O [cytoplasm] => alpha-maltopentaose [cytoplasm] + ADP [cytoplasm] + H(+) [cytoplasm] + phosphate [cytoplasm]. Genes: malE and malF and malG and malK
- MaltopentaoseMaltotriose transport via diffusion (extracellular to periplasm) irreversible (MALTPTtexi): alpha-maltopentaose [extracellular region] => alpha-maltopentaose [periplasmic space]. Genes: lamB
- Maltotriose transport via ABC system (periplasm) (MALTTRabcpp): alpha-maltotriose [periplasmic space] + ATP [cytoplasm] + H2O [cytoplasm] => ADP [cytoplasm] + alpha-maltotriose [cytoplasm] + H(+) [cytoplasm] + phosphate [cytoplasm]. Genes: malE and malF and malG and malK. EC 7.5.2.1
- Maltotriose transport via diffusion (extracellular to periplasm) irreversible (MALTTRtexi): alpha-maltotriose [extracellular region] => alpha-maltotriose [periplasmic space]. Genes: lamB
- Maltotetraose transport via ABC system (periplasm) (MALTTTRabcpp): alpha-maltotetraose [periplasmic space] + ATP [cytoplasm] + H2O [cytoplasm] => ADP [cytoplasm] + alpha-maltotetraose [cytoplasm] + H(+) [cytoplasm] + phosphate [cytoplasm]. Genes: malE and malF and malG and malK. EC 7.5.2.1
- Maltose transport via PEP:Pyr PTS (periplasm) (MALTptspp): D-maltose [periplasmic space] + phosphoenolpyruvate [cytoplasm] => alpha-maltose 6'-phosphate [cytoplasm] + pyruvate [cytoplasm]. Genes: ptsI and crr and ptsH and malX
- Melibiose transport in via antiport (periplasm) (MELIBt3ipp): H(+) (translocated) [periplasmic space] + melibiose [cytoplasm] => H(+) (translocated) [cytoplasm] + melibiose [periplasmic space]. Genes: ydeA
- Melibiose transport via diffusion (extracellular to periplasm) (MELIBtex): melibiose [periplasmic space] <=> melibiose [extracellular region]. Genes: ompC or ompF or ompN or phoE
- Myo-inositol phosphate transport via diffusion (extracellular to periplasm) (MINOHPtexi): 1D-myo-inositol hexakisphosphate [extracellular region] => 1D-myo-inositol hexakisphosphate [periplasmic space]
- NMN transport via NMN glycohydrolase (periplasm) (NMNt7pp): H(+) [cytoplasm] + beta-nicotinamide D-ribonucleotide [periplasmic space] + H2O [cytoplasm] => alpha-D-ribofuranose 5-phosphate [cytoplasm] + nicotinamide [cytoplasm]. EC 3.2.2.14
- Ribose 5-phosphate transport via diffusion (extracellular to periplasm) (R5Ptex): alpha-D-ribofuranose 5-phosphate [periplasmic space] <=> alpha-D-ribofuranose 5-phosphate [extracellular region]. Genes: ompC or ompF or ompN or phoE
- Trehalose transport via PEP:Pyr PTS (periplasm) (TREptspp): alpha,alpha-trehalose [periplasmic space] + phosphoenolpyruvate [cytoplasm] => alpha,alpha-trehalose 6-phosphate [cytoplasm] + pyruvate [cytoplasm]. Genes: ptsI and crr and ptsH and treB. EC 2.7.1.69
- Trehalose transport via diffusion (extracellular to periplasm) (TREtex): alpha,alpha-trehalose [periplasmic space] <=> alpha,alpha-trehalose [extracellular region]. Genes: ompC or ompF or ompN or phoE
- UDP-N-acetyl-D-glucosamine transport via diffusion (extracellular to periplasm) (UACGAMtex): UDP-N-acetyl-alpha-D-glucosamine [periplasmic space] <=> UDP-N-acetyl-alpha-D-glucosamine [extracellular region]. Genes: ompC or ompF or ompN or phoE
- UDP-D-glucuronate transport via diffusion (extracellular to periplasm) (UDPGLCURtex): UDP-alpha-D-glucuronate [periplasmic space] <=> UDP-alpha-D-glucuronate [extracellular region]. Genes: ompC or ompF or ompN or phoE
- UMP transport via diffusion (extracellular to periplasm) (UMPtex): UMP [periplasmic space] <=> UMP [extracellular region]. Genes: ompC or ompF or ompN or phoE
- Uridine transport via diffusion (extracellular to periplasm) (URItex): uridine [periplasmic space] <=> uridine [extracellular region]. Genes: tsx
- (URIt2pp_copy1/URIt2pp_copy2): H(+) (translocated) [periplasmic space] + uridine [periplasmic space] <=> H(+) (translocated) [cytoplasm] + uridine [cytoplasm]. Genes: nupC or nupG or xapB
- XMP transport via diffusion (extracellular to periplasm) (XMPtex): XMP [periplasmic space] <=> XMP [extracellular region]. Genes: ompC or ompF or ompN or phoE
- Xanthosine transport via proton symport (periplasm) (XTSNt2rpp): H(+) (translocated) [periplasmic space] + xanthosine [periplasmic space] <=> H(+) (translocated) [cytoplasm] + xanthosine [cytoplasm]. Genes: xapB
- Xanthosine transport via diffusion (extracellular to periplasm) (XTSNtex): xanthosine [periplasmic space] <=> xanthosine [extracellular region]. Genes: ompC or ompF or ompN or phoE
- Inosine transport out via proton antiport (perisplasm) (INSt3pp): H(+) (translocated) [periplasmic space] + inosine [cytoplasm] => H(+) (translocated) [cytoplasm] + inosine [periplasmic space]. Genes: nepI
- Guanosine transport out via proton antiport (periplasm) (GSNt3pp): H(+) (translocated) [periplasmic space] + guanosine [cytoplasm] => H(+) (translocated) [cytoplasm] + guanosine [periplasmic space]. Genes: nepI
- N-acetylneuraminate proton symport (periplasm) (ACNAMt2pp): H(+) (translocated) [periplasmic space] + N-acetyl-beta-neuraminate [periplasmic space] => H(+) (translocated) [cytoplasm] + N-acetyl-beta-neuraminate [cytoplasm]. Genes: nanT
- N-acetylneuraminate transport via diffusion (extracellular to periplasm) (ACNAMtex): N-acetyl-beta-neuraminate [periplasmic space] <=> N-acetyl-beta-neuraminate [extracellular region]. Genes: ompC or ompF or nanC
- Enterobacterial common antigen transferase (flippase, cytoplasm to periplasm) (ECAtpp): Undecaprenyl-diphospho N-acetylglucosamine-N-acetylmannosaminuronate-N-acetamido-4,6-dideoxy-D-galactose [cytoplasm] => Undecaprenyl-diphospho N-acetylglucosamine-N-acetylmannosaminuronate-N-acetamido-4,6-dideoxy-D-galactose [periplasmic space]. Genes: wzxE
- D-fructose transport via PEP:Pyr PTS (periplasm) (FRUptspp): beta-D-fructose [periplasmic space] + phosphoenolpyruvate [cytoplasm] => beta-D-fructose 1-phosphate [cytoplasm] + pyruvate [cytoplasm]. Genes: ptsI and fruB and fruA and ptsH
- 3AMP transport via diffusion (extracellular to periplasm) (3AMPtex): 3'-AMP [periplasmic space] <=> 3'-AMP [extracellular region]. Genes: ompC or ompF or ompN or phoE
- 3UMP transport via diffusion (extracellular to periplasm) (3UMPtex): 3'-UMP [periplasmic space] <=> 3'-UMP [extracellular region]. Genes: ompC or ompF or ompN or phoE
- N-Acetyl-D-glucosamine transport via PEP:Pyr PTS (periplasm) (ACGAptspp): N-acetyl-D-glucosamine [periplasmic space] + phosphoenolpyruvate [cytoplasm] => N-acetyl-beta-D-glucosamine 6-phosphate [cytoplasm] + pyruvate [cytoplasm]. Genes: (ptsI and crr and ptsG and ptsH) or (ptsI and ptsH and nagE)
- N-acetyl-D-mannosamine transport via PTS (periplasm) (ACMANAptspp): N-acetyl-D-mannosamine [periplasmic space] + 2 H(+) [cytoplasm] + phosphoenolpyruvate [cytoplasm] => N-acetyl-D-mannosamine 6-phosphate [cytoplasm] + pyruvate [cytoplasm]. Genes: ptsI and ptsH and manX and manY and manZ
- N-acetyl-D-mannosamine transport via diffusion (extracellular to periplasm) (ACMANAtex): N-acetyl-D-mannosamine [periplasmic space] <=> N-acetyl-D-mannosamine [extracellular region]. Genes: ompC or ompF or ompN or phoE
- Adenosine transport via diffusion (extracellular to periplasm) (ADNtex): adenosine [periplasmic space] <=> adenosine [extracellular region]. Genes: tsx
- (ADNt2pp_copy1/ADNt2pp_copy2): H(+) (translocated) [periplasmic space] + adenosine [periplasmic space] <=> H(+) (translocated) [cytoplasm] + adenosine [cytoplasm]. Genes: nupC or nupG or xapB
- D-alanyl-D-alanine (DalaDala) transport via ABC system (periplasm) (ALAALAabcpp): D-alanyl-D-alanine [periplasmic space] + ATP [cytoplasm] + H2O [cytoplasm] => ADP [cytoplasm] + D-alanyl-D-alanine [cytoplasm] + H(+) [cytoplasm] + phosphate [cytoplasm]. Genes: (ddpA and ddpB and ddpC and ddpD and ddpF) or (dppA and dppB and dppC and dppD and dppF). EC 3.6.3.23
- D-alanyl-D-alanine (DalaDala) transport via diffusion (extracellular to periplasm) (ALAALAtex): D-alanyl-D-alanine [periplasmic space] <=> D-alanyl-D-alanine [extracellular region]. Genes: ompC or ompF or ompN or phoE
- Aerobactin transport via ABC system (periplasm) (ARBTNabcpp): Aerobactin [periplasmic space] + ATP [cytoplasm] + H2O [cytoplasm] => Aerobactin [cytoplasm] + ADP [cytoplasm] + H(+) [cytoplasm] + phosphate [cytoplasm]. Genes: fhuB and fhuC and fhuD
- Aerobactin secretion (to periplasm) (ARBTNtpp): H(+) (translocated) [periplasmic space] + aerobactin [cytoplasm] => H(+) (translocated) [cytoplasm] + aerobactin [periplasmic space]
- CMP transport via diffusion (extracellular to periplasm) (CMPtex): CMP [periplasmic space] <=> CMP [extracellular region]. Genes: ompC or ompF or ompN or phoE
- D-carnitine transport via ABC system (periplasm) (CRNDabcpp): D-Carnitine [periplasmic space] + ATP [cytoplasm] + H2O [cytoplasm] => D-Carnitine [cytoplasm] + ADP [cytoplasm] + H(+) [cytoplasm] + phosphate [cytoplasm]. Genes: proV and proW and proX
- D-carnitine outward transport (H+ antiport) (CRNDt2rpp): H(+) (translocated) [periplasmic space] + D-Carnitine [periplasmic space] <=> H(+) (translocated) [cytoplasm] + D-Carnitine [cytoplasm]. Genes: proP
- D-carnitine transport via diffusion (extracellular to periplasm) (CRNDtex): D-Carnitine [periplasmic space] <=> D-Carnitine [extracellular region]. Genes: ompC or ompF or ompN or phoE
- L-carnitine/D-carnitine antiporter (periplasm) (CRNt8pp): D-Carnitine [cytoplasm] + (R)-carnitine [periplasmic space] => D-Carnitine [periplasmic space] + (R)-carnitine [cytoplasm]. Genes: caiT
- Cytidine transport via diffusion (extracellular to periplasm) (CYTDtex): cytidine [periplasmic space] <=> cytidine [extracellular region]. Genes: ompC or ompF or ompN or phoE
- Fatty-acid-CoA ligase (decanoate transport via vectoral Co-A coupling) (FACOAL100t2pp): H(+) (translocated) [periplasmic space] + decanoate [periplasmic space] + CoA [cytoplasm] + ATP [cytoplasm] => H(+) (translocated) [cytoplasm] + decanoyl-CoA [cytoplasm] + diphosphate [cytoplasm] + AMP [cytoplasm]. Genes: fadK or fadD
- Fatty-acid-CoA ligase (dodecanoate transport via vectoral Co-A coupling) (FACOAL120t2pp): H(+) (translocated) [periplasmic space] + CoA [cytoplasm] + ATP [cytoplasm] + dodecanoate [periplasmic space] => H(+) (translocated) [cytoplasm] + dodecanoyl-CoA [cytoplasm] + diphosphate [cytoplasm] + AMP [cytoplasm]. Genes: fadK or fadD
- Fatty-acid-CoA ligase (tetradecanoate transport via vectoral Co-A coupling) (FACOAL140t2pp): H(+) (translocated) [periplasmic space] + CoA [cytoplasm] + ATP [cytoplasm] + tetradecanoate [periplasmic space] => H(+) (translocated) [cytoplasm] + tetradecanoyl-CoA [cytoplasm] + diphosphate [cytoplasm] + AMP [cytoplasm]. Genes: fadK or fadD
- Fatty-acid-CoA ligase (hexadecanoate transport via vectoral Co-A coupling) (FACOAL160t2pp): H(+) (translocated) [periplasmic space] + hexadecanoate [periplasmic space] + CoA [cytoplasm] + ATP [cytoplasm] => H(+) (translocated) [cytoplasm] + hexadecanoyl-CoA [cytoplasm] + diphosphate [cytoplasm] + AMP [cytoplasm]. Genes: fadK or fadD
- Fatty-acid-CoA ligase (hexadecenoate transport via vectoral Co-A coupling) (FACOAL161t2pp): H(+) (translocated) [periplasmic space] + (9Z)-hexadecenoate [periplasmic space] + CoA [cytoplasm] + ATP [cytoplasm] => H(+) (translocated) [cytoplasm] + diphosphate [cytoplasm] + (9Z)-hexadecenoyl-CoA [cytoplasm] + AMP [cytoplasm]. Genes: fadK or fadD. EC 6.2.1.3
- Fatty-acid-CoA ligase (octadecanoate transport via vectoral Co-A coupling) (FACOAL180t2pp): H(+) (translocated) [periplasmic space] + CoA [cytoplasm] + ATP [cytoplasm] + octadecanoate [periplasmic space] => H(+) (translocated) [cytoplasm] + octadecanoyl-CoA [cytoplasm] + diphosphate [cytoplasm] + AMP [cytoplasm]. Genes: fadK or fadD
- Fatty-acid-CoA ligase (octanoate transport via vectoral Co-A coupling) (FACOAL80t2pp): H(+) (translocated) [periplasmic space] + CoA [cytoplasm] + ATP [cytoplasm] + octanoate [periplasmic space] => H(+) (translocated) [cytoplasm] + octanoyl-CoA [cytoplasm] + diphosphate [cytoplasm] + AMP [cytoplasm]. Genes: fadK or fadD
- Nitric oxide transport via diffusion (extracellular to periplasm) (NOtex): nitric oxide [periplasmic space] <=> nitric oxide [extracellular region]. Genes: ompC or ompF or ompN or phoE
- NO transport (diffusion) (NOtpp): nitric oxide [periplasmic space] <=> nitric oxide [cytoplasm]. Genes: s0001
- Superoxide anion transport via diffusion (extracellular to periplasm) (O2Stex): superoxide [periplasmic space] <=> superoxide [extracellular region]. Genes: ompC or ompF or ompN or phoE
- Phospho-L-serine transport via diffusion (extracellular to periplasm) (PSERtex): O-phospho-L-serine [periplasmic space] <=> O-phospho-L-serine [extracellular region]. Genes: ompC or ompF or ompN or phoE
- 2-Deoxy-D-glucose transport via diffusion (extracellular) (2DGLCtex): 2-Deoxy-D-glucose [periplasmic space] <=> 2-Deoxy-D-glucose [extracellular region]. Genes: ompC or ompF or ompN or phoE
- D-galactose transport via diffusion (extracellular to periplasm) (GALtex): alpha-D-galactose [periplasmic space] <=> alpha-D-galactose [extracellular region]. Genes: ompC or ompF or ompN or phoE
- Guanine transport in via proton symport (periplasm) (GUAt2pp): H(+) (translocated) [periplasmic space] + guanine [periplasmic space] => H(+) (translocated) [cytoplasm] + guanine [cytoplasm]. Genes: xanP
- Guanine transport via diffusion (extracellular to periplasm) (GUAtex): guanine [periplasmic space] <=> guanine [extracellular region]. Genes: tsx
- Guanine transport via diffusion (periplasm) (GUAtpp): guanine [periplasmic space] <=> guanine [cytoplasm]. Genes: ghxP or ghxQ
- Hypoxanthine transport via diffusion (extracellular to periplasm) (HYXNtex): hypoxanthine [periplasmic space] <=> hypoxanthine [extracellular region]. Genes: ompC or ompF or ompN or phoE
- Hypoxanthine transport (periplasm) (HYXNtpp): hypoxanthine [periplasmic space] <=> hypoxanthine [cytoplasm]. Genes: ghxP or ghxQ
- Glucose-6-phosphate transport via phosphate antiport (periplasm) (G6Pt6_2pp): D-glucose 6-phosphate [periplasmic space] + 2 phosphate [cytoplasm] => D-glucose 6-phosphate [cytoplasm] + 2 phosphate [periplasmic space]. Genes: uhpT
- Mannose-6-phosphate transport via phosphate antiport (periplasm) (MAN6Pt6_2pp): alpha-D-mannose 6-phosphate [periplasmic space] + 2 phosphate [cytoplasm] => alpha-D-mannose 6-phosphate [cytoplasm] + 2 phosphate [periplasmic space]. Genes: uhpT
- Glucose 6-phosphate transport via diffusion (extracellular to periplasm) (G6Ptex): D-glucose 6-phosphate [periplasmic space] <=> D-glucose 6-phosphate [extracellular region]. Genes: ompC or ompF or ompN or phoE
- Mannose 6-phosphate transport via diffusion (extracellular to periplasm) (MAN6Ptex): alpha-D-mannose 6-phosphate [periplasmic space] <=> alpha-D-mannose 6-phosphate [extracellular region]. Genes: ompC or ompF or ompN or phoE
- Octadecenoate (n-C18:1) transport via facilitated irreversible diffusion (extracellular to periplasm) (OCDCEAtexi): (9Z)-octadecenoate [extracellular region] => (9Z)-octadecenoate [periplasmic space]. Genes: fadL. EC 6.2.1.3
- D-sorbitol transport via PEP:Pyr PTS (periplasm) (SBTptspp): D-sorbitol [periplasmic space] + phosphoenolpyruvate [cytoplasm] => D-sorbitol 6-phosphate [cytoplasm] + pyruvate [cytoplasm]. Genes: ptsI and srlB and srlE and srlA and ptsH
- N-acetyl-D-galactosamine 1-phosphate transport via diffusion (extracellular to periplasm) (ACGAL1Ptex): N-acetyl-alpha-D-galactosamine 1-phosphate [periplasmic space] <=> N-acetyl-alpha-D-galactosamine 1-phosphate [extracellular region]. Genes: ompC or ompF or ompN or phoE
- N-acetyl-D-glucosamine 1-phosphate transport via diffusion (extracellular to periplasm) (ACGAM1Ptex): N-acetyl-alpha-D-glucosamine 1-phosphate [periplasmic space] <=> N-acetyl-alpha-D-glucosamine 1-phosphate [extracellular region]. Genes: ompC or ompF or ompN or phoE
- L-asparagine reversible transport via proton symport (periplasm) (ASNt2rpp): H(+) (translocated) [periplasmic space] + L-asparagine [periplasmic space] <=> H(+) (translocated) [cytoplasm] + L-asparagine [cytoplasm]. Genes: ansP
- Arsenite efflux via ATP hydrolysis (periplasm) (ASO3t8pp): ATP [cytoplasm] + arsenous acid [cytoplasm] + H2O [cytoplasm] => ADP [cytoplasm] + H(+) [cytoplasm] + arsenous acid [periplasmic space] + phosphate [cytoplasm]. Genes: arsB. EC 7.3.2.7
- Arsenite transport via diffusion (extracellular to periplasm) (ASO3tex): arsenous acid [periplasmic space] <=> arsenous acid [extracellular region]. Genes: ompC or ompF or ompN or phoE
- D-fructose transport via diffusion (extracellular to periplasm) (FRUtex): beta-D-fructose [periplasmic space] <=> beta-D-fructose [extracellular region]. Genes: ompC or ompF or ompN or phoE
- D-glucosamine transport via diffusion (extracellular to periplasm) (GAMtex): beta-D-glucosamine [periplasmic space] <=> beta-D-glucosamine [extracellular region]. Genes: ompC or ompF or ompN or phoE
- N-acetyl-D-galactosamine transport via diffusion (extracellular to periplasm) (ACGALtex): N-acetyl-D-galactosamine [periplasmic space] <=> N-acetyl-D-galactosamine [extracellular region]. Genes: ompC or ompF or ompN or phoE
- N-Acetyl-D-glucosamine transport via diffusion (extracellular to periplasm) (ACGAtex): N-acetyl-D-glucosamine [periplasmic space] <=> N-acetyl-D-glucosamine [extracellular region]. Genes: ompC or ompF or ompN or phoE
- D-glucose 1-phosphate transport via diffusion (G1Ptex): D-glucopyranose 1-phosphate [periplasmic space] <=> D-glucopyranose 1-phosphate [extracellular region]. Genes: ompC or ompF or ompN or phoE
- D-galactose 1-phosphate transport via diffusion (extracellular to periplasm) (GAL1Ptex): alpha-D-galactose 1-phosphate [periplasmic space] <=> alpha-D-galactose 1-phosphate [extracellular region]. Genes: ompC or ompF or ompN or phoE
- LalaDgluMdap (tripeptide) transport via diffusion (extracellular to periplasm) (3PEPTtex): L-alanyl-gamma-D-glutamyl-meso-2,6-diaminoheptanedioate [periplasmic space] <=> L-alanyl-gamma-D-glutamyl-meso-2,6-diaminoheptanedioate [extracellular region]. Genes: ompC or ompF or ompN or phoE
- Ferrichrome (minus Fe) secretion (to periplasm) (FECRMUtpp): H(+) (translocated) [periplasmic space] + deferrichrome [cytoplasm] => H(+) (translocated) [cytoplasm] + deferrichrome [periplasmic space]
- Fusidic acid transport via diffusion (extracellular to periplasm) (FUSAtex): Fusidic acid [periplasmic space] <=> Fusidic acid [extracellular region]. Genes: ompC or ompF or ompN or phoE
- L-idonate transport via proton symport, reversible (periplasm) (IDONt2rpp): H(+) (translocated) [periplasmic space] + L-idonate [periplasmic space] <=> H(+) (translocated) [cytoplasm] + L-idonate [cytoplasm]. Genes: idnT. EC 3.6.3
- L-galactonate transport via proton symport (periplasm) (GALCTNLt2pp): H(+) (translocated) [periplasmic space] + L-galactonate [periplasmic space] => H(+) (translocated) [cytoplasm] + L-galactonate [cytoplasm]. Genes: lgoT
- D-gluconate transport via proton symport, reversible (periplasm) (GLCNt2rpp): H(+) (translocated) [periplasmic space] + D-gluconate [periplasmic space] <=> H(+) (translocated) [cytoplasm] + D-gluconate [cytoplasm]. Genes: gntP or gntT or gntU or idnT
- D-glucose transport via ABC system (periplasm) (GLCabcpp): D-glucose [periplasmic space] + ATP [cytoplasm] + H2O [cytoplasm] => ADP [cytoplasm] + D-glucose [cytoplasm] + H(+) [cytoplasm] + phosphate [cytoplasm]. Genes: mglA and mglB and mglC. EC 3.6.3.17
- D-glucose transport in via proton symport (periplasm) (GLCt2pp): H(+) (translocated) [periplasmic space] + D-glucose [periplasmic space] => H(+) (translocated) [cytoplasm] + D-glucose [cytoplasm]. Genes: galP
- Na+/glutamate symport (periplasm) (GLUt4pp): Na(+) [periplasmic space] + L-glutamate [periplasmic space] => Na(+) [cytoplasm] + L-glutamate [cytoplasm]. Genes: gltS
- Sn-Glycerol 3-phosphate transport via ABC system (periplasm) (GLYC3Pabcpp): ATP [cytoplasm] + sn-glycerol 3-phosphate [periplasmic space] + H2O [cytoplasm] => ADP [cytoplasm] + sn-glycerol 3-phosphate [cytoplasm] + H(+) [cytoplasm] + phosphate [cytoplasm]. Genes: ugpA and ugpB and ugpC and ugpE. EC 3.6.3.20, 7.6.2.j
- Glycerol-3-phosphate : phosphate antiporter (periplasm) (GLYC3Pt6pp): sn-glycerol 3-phosphate [periplasmic space] + phosphate [cytoplasm] => sn-glycerol 3-phosphate [cytoplasm] + phosphate [periplasmic space]. Genes: glpT
- Protoheme transport via ABC system (periplasm) (PHEMEabcpp): heme b [cytoplasm] + ATP [cytoplasm] + H2O [cytoplasm] => ADP [cytoplasm] + heme b [periplasmic space] + H(+) [cytoplasm] + phosphate [cytoplasm]. Genes: ccmA and ccmB and ccmC and ccmD and ccmE. EC 3.6.3.41
- Hydrogenase (menaquinone8: 2 protons) (periplasm) (HYD2pp): 2 H(+) (translocated) [cytoplasm] + H2 [cytoplasm] + MK-8 [cytoplasm] => 2 H(+) (translocated) [periplasmic space] + Menaquinol 8 [cytoplasm]. Genes: (hyaC and hyaB and hyaA) or (hybA and hybB and hybC and hybO)
- L-idonate transport via diffusion (extracellular to periplasm) (IDONtex): L-idonate [periplasmic space] <=> L-idonate [extracellular region]. Genes: ompC or ompF or ompN or phoE
- L-isoleucine transport via ABC system (periplasm) (ILEabcpp): L-isoleucine [periplasmic space] + ATP [cytoplasm] + H2O [cytoplasm] => ADP [cytoplasm] + L-isoleucine [cytoplasm] + H(+) [cytoplasm] + phosphate [cytoplasm]. Genes: livF and livG and livH and livJ and livM. EC 3.6.3.22
- L-isoleucine transport out via proton antiport (periplasm) (ILEt3pp): H(+) (translocated) [periplasmic space] + L-isoleucine [cytoplasm] => H(+) (translocated) [cytoplasm] + L-isoleucine [periplasmic space]. Genes: yjeH
- L-lysine transport via ABC system (periplasm) (LYSabcpp): L-lysine [periplasmic space] + ATP [cytoplasm] + H2O [cytoplasm] => ADP [cytoplasm] + L-lysine [cytoplasm] + H(+) [cytoplasm] + phosphate [cytoplasm]. Genes: argT and hisM and hisP and hisQ. EC 3.6.3.21
- L-lysine transport in via proton symport (periplasm) (LYSt2pp): H(+) (translocated) [periplasmic space] + L-lysine [periplasmic space] => H(+) (translocated) [cytoplasm] + L-lysine [cytoplasm]. Genes: lysP
- L-lysine transport out via proton antiport (cytoplasm to periplasm) (LYSt3pp): H(+) (translocated) [periplasmic space] + L-lysine [cytoplasm] => H(+) (translocated) [cytoplasm] + L-lysine [periplasmic space]. Genes: argO or lysO
- L-Lyxose transport via proton symport (periplasm) (LYXt2pp): H(+) (translocated) [periplasmic space] + alpha-L-arabinopyranose [periplasmic space] => H(+) (translocated) [cytoplasm] + alpha-L-arabinopyranose [cytoplasm]. Genes: rhaT
- L-Lyxose transport via diffusion (extracellular to periplasm) (LYXtex): alpha-L-arabinopyranose [periplasmic space] <=> alpha-L-arabinopyranose [extracellular region]. Genes: ompC or ompF or ompN or phoE
- D-Malate transport via proton symport (2 H) (periplasm) (MALDt2_2pp): 2 H(+) (translocated) [periplasmic space] + (R)-malate [periplasmic space] => 2 H(+) (translocated) [cytoplasm] + (R)-malate [cytoplasm]. Genes: dctA
- Malate transport via proton symport (2 H) (periplasm) (MALt2_2pp): 2 H(+) (translocated) [periplasmic space] + (S)-malate [periplasmic space] => 2 H(+) (translocated) [cytoplasm] + (S)-malate [cytoplasm]. Genes: dctA
- Malate transport via diffusion (extracellular to periplasm) (MALtex): (S)-malate [periplasmic space] <=> (S)-malate [extracellular region]. Genes: ompC or ompF or ompN or phoE
- NADH dehydrogenase (menaquinone-8 & 3 protons) (periplasm) (NADH17pp): 3 H(+) (translocated) [cytoplasm] + NADH [cytoplasm] + MK-8 [cytoplasm] + H(+) [cytoplasm] => 3 H(+) (translocated) [periplasmic space] + NAD(+) [cytoplasm] + Menaquinol 8 [cytoplasm]. Genes: nuoA and nuoB and nuoC and nuoE and nuoF and nuoG and nuoH and nuoI and nuoJ and nuoK and nuoL and nuoM and nuoN. EC 1.6.5.3
- Nitrate reductase (Menaquinol-8) (periplasm) (NO3R2bpp): Menaquinol 8 [cytoplasm] + nitrate [periplasmic space] => nitrite [periplasmic space] + MK-8 [cytoplasm] + H2O [periplasmic space]. Genes: napA and napB and napC. EC 1.7.99.4
- Nitrite Reductase (Menaquinole-8, periplasm) (NTRIR4pp): nitrite [periplasmic space] + 3 Menaquinol 8 [cytoplasm] + 2 H(+) [cytoplasm] => 3 MK-8 [cytoplasm] + NH4(+) [periplasmic space] + 2 H2O [periplasmic space]. Genes: nrfA and nrfB and nrfC and nrfD
- Succinate:aspartate antiporter (periplasm) (SUCASPtpp): L-aspartate [periplasmic space] + succinate [cytoplasm] <=> L-aspartate [cytoplasm] + succinate [periplasmic space]. Genes: dcuA or dcuB or dcuC
- Succinate:D-tartrate antiporter (periplasm) (SUCTARTtpp): (S,S)-tartrate [periplasmic space] + succinate [cytoplasm] <=> (S,S)-tartrate [cytoplasm] + succinate [periplasmic space]. Genes: dcuB
- D-tartrate transport via diffusion (extracellular to periplasm) (TARTRDtex): (S,S)-tartrate [periplasmic space] <=> (S,S)-tartrate [extracellular region]. Genes: ompC or ompF or ompN or phoE
- Thymine transport via diffusion (extracellular to periplasm) (THYMtex): thymine [periplasmic space] <=> thymine [extracellular region]. Genes: ompC or ompF or ompN or phoE
- Thymine transport out via proton antiport (periplasm) (THYMt3pp): H(+) (translocated) [periplasmic space] + thymine [cytoplasm] => H(+) (translocated) [cytoplasm] + thymine [periplasmic space]
- L-tyrosine transport via diffusion (extracellular to periplasm) (TYRtex): L-tyrosine [periplasmic space] <=> L-tyrosine [extracellular region]. Genes: ompC or ompF or ompN or phoE
- L-tyrosine transport out (periplasm) (TYRtipp): L-tyrosine [cytoplasm] => L-tyrosine [periplasmic space]. Genes: yddG
- L-tyrosine reversible transport via proton symport (periplasm) (TYRt2rpp): H(+) (translocated) [periplasmic space] + L-tyrosine [periplasmic space] <=> H(+) (translocated) [cytoplasm] + L-tyrosine [cytoplasm]. Genes: aroP or tyrP
- Uracil transport via diffusion (extracellular to periplasm) (URAtex): uracil [periplasmic space] <=> uracil [extracellular region]. Genes: ompC or ompF or ompN or phoE
- Uracil export via facillitated diffusion (periplasm) (URAtpp): uracil [cytoplasm] => uracil [periplasmic space]
- Uracil transport in via proton symport (periplasm) (URAt2pp): H(+) (translocated) [periplasmic space] + uracil [periplasmic space] => H(+) (translocated) [cytoplasm] + uracil [cytoplasm]. Genes: rutG or uraA
- L-arabinose transport via ABC system (periplasm) (ARBabcpp): aldehydo-L-arabinose [periplasmic space] + ATP [cytoplasm] + H2O [cytoplasm] => ADP [cytoplasm] + aldehydo-L-arabinose [cytoplasm] + H(+) [cytoplasm] + phosphate [cytoplasm]. Genes: araF and araG and araH. EC 3.6.3.17, 7.5.2.m
